Organism: Oryza sativa ssp. japonica
Source: MapMan bin assignment (PLAZA 5.0)

Genes assigned to this bin (6):
- LOC4330149 (aldehyde dehydrogenase family 3 member F1)
- LOC4349966 (aldehyde dehydrogenase family 3 member H1)
- LOC4330146 (aldehyde dehydrogenase family 3 member F1)
- LOC4336538 (aldehyde dehydrogenase family 3 member F1)
- Os12g0178000
- LOC9267109 (succinate-semialdehyde dehydrogenase, mitochondrial-like)

MapMan bin: Enzyme classification > EC_1 oxidoreductases > EC_1.2 oxidoreductase acting on aldehyde or oxo group of donor
Identifier: 50.1.2
Parent bin: Enzyme classification > EC_1 oxidoreductases
